# LOC103322460 targets

Organism: Prunus mume
Source: PlantRegMap
Method: promoter motif matches that lie in conserved elements or pass the FunTFBS conservation filter

Targets with a functional binding site (FunTFBS) (17):
LOC103319586, LOC103320378, LOC103323651, LOC103323981, LOC103328449, LOC103329906, LOC103329913, LOC103331821, LOC103332446, LOC103333004, LOC103334711, LOC103335424, LOC103337666, LOC103337871, LOC103339303, LOC103340166, LOC103341543

Targets with a motif in a conserved element (74):
LOC103319390, LOC103319660, LOC103319728, LOC103319778, LOC103320478, LOC103320634, LOC103321334, LOC103321500, LOC103321690, LOC103322479, LOC103322621, LOC103322633, LOC103323608, LOC103323902, LOC103323968, LOC103324008, LOC103324010, LOC103324281, LOC103324897, LOC103325303, LOC103325540, LOC103325566, LOC103326621, LOC103326682, LOC103326684,
LOC103326725, LOC103327153, LOC103327430, LOC103328334, LOC103328501, LOC103328508, LOC103330019, LOC103330284, LOC103330499, LOC103331754, LOC103331929, LOC103331953, LOC103332990, LOC103333084, LOC103333347, LOC103333456, LOC103333588, LOC103334524, LOC103335166, LOC103335176, LOC103335245, LOC103335339, LOC103335688, LOC103335689, LOC103336606,
LOC103337295, LOC103338953, LOC103339015, LOC103339049, LOC103339194, LOC103339413, LOC103339682, LOC103339900, LOC103340009, LOC103340551, LOC103340646, LOC103340855, LOC103341466, LOC103341554, LOC103341748, LOC103342168, LOC103343184, LOC103343552, LOC103343993, LOC107880559, LOC107881574, LOC107881811, TRNAL-UAG, TRNAW-CCA

Product: Basic-leucine zipper (bZIP) transcription factor family protein
